Organism: Lactobacillus acidophilus NCFM, genome GCF_000011985.1 (Bacilli); 1 of 11 orthologous groups of one pathway present.

- PrsA, Phosphoribosylpyrophosphate synthetase (COG0462; EC 2.7.6.1): LBA_RS00645 (WP_003548712.1, 328 aa), LBA_RS01075 (WP_011254080.1, 324 aa)
Not found in this genome: HisG (COG0040), HisI2 (COG0140), HisI1 (COG0139), HisA (COG0106), HisF (COG0107), HisH (COG0118), HisB2 (COG0131), HisB1/GmhB (COG0241), HIS2 (COG1387), HisD (COG0141)

Pathway or system: Histidine biosynthesis.
